L-leucine biosynthesis

Organism: Carica papaya
Source: PapayaCyc enzyme list, placed on PMN pathways by enzyme name (computationally predicted pathway/genome database)

Reaction steps:
1. acetyl-CoA + 3-methyl-2-oxobutanoate + H2O => (2S)-2-isopropylmalate + coenzyme A + H+ (EC 2.3.3.13; 2-ISOPROPYLMALATESYN-RXN)
   enzyme: 2-isopropylmalate synthase, encoded by EVM.TU.SUPERCONTIG_71.35
2. (2S)-2-isopropylmalate <=> 2-isopropylmaleate + H2O (EC 4.2.1.33; 3-ISOPROPYLMALISOM-RXN)
   enzyme: (2S)-2-isopropylmalate hydro-lyase (2-isopropylmaleate-forming), encoded by EVM.TU.SUPERCONTIG_29.188, EVM.TU.SUPERCONTIG_59.7
3. 2-isopropylmaleate + H2O <=> (2R,3S)-3-isopropylmalate (EC 4.2.1.33; RXN-8991)
   enzyme: 3-isopropylmalate dehydratase, encoded by EVM.TU.SUPERCONTIG_29.188, EVM.TU.SUPERCONTIG_59.7
4. (2R,3S)-3-isopropylmalate + NAD+ => (2S)-2-isopropyl-3-oxosuccinate + NADH + H+ (EC 1.1.1.85; 3-ISOPROPYLMALDEHYDROG-RXN)
   enzyme: 3-isopropylmalate dehydrogenase, encoded by EVM.TU.SUPERCONTIG_52.151, EVM.TU.SUPERCONTIG_11.171
5. H+ + (2S)-2-isopropyl-3-oxosuccinate => 4-methyl-2-oxopentanoate + CO2 (RXN-7800; spontaneous)
6. L-glutamate + 4-methyl-2-oxopentanoate <=> L-leucine + 2-oxoglutarate (EC 2.6.1.6, 2.6.1.42; BRANCHED-CHAINAMINOTRANSFERLEU-RXN)
   enzyme: leucine transaminase, encoded by EVM.TU.SUPERCONTIG_48.14, EVM.TU.SUPERCONTIG_129.58, EVM.TU.SUPERCONTIG_69.95, EVM.TU.SUPERCONTIG_160.23, EVM.TU.SUPERCONTIG_20.77, EVM.TU.SUPERCONTIG_20.78

Genes (11): EVM.TU.SUPERCONTIG_71.35, EVM.TU.SUPERCONTIG_29.188, EVM.TU.SUPERCONTIG_59.7, EVM.TU.SUPERCONTIG_52.151, EVM.TU.SUPERCONTIG_11.171, EVM.TU.SUPERCONTIG_48.14, EVM.TU.SUPERCONTIG_129.58, EVM.TU.SUPERCONTIG_69.95, EVM.TU.SUPERCONTIG_160.23, EVM.TU.SUPERCONTIG_20.77, EVM.TU.SUPERCONTIG_20.78

Identifier: LEUSYN-PWY
Pathway class: L-leucine Biosynthesis
Part of: superpathway of branched chain amino acid biosynthesis
Linked pathways: 3-methyl-2-oxobutanoate -> L-valine biosynthesis
Evidence in the reference record: experimental

Summary (from the reference record of this pathway):
All three branched-chain amino acids, leucine, isoleucine and valine, are essential amino acids, which human and animals must obtain from their diet. The biosynthesis pathways in plants are largely inferred from microbial pathways. Valine and leucine are both derived from pyruvate. Their biosynthesis shares the same initial steps. On the other hand, isoleucine is derived from threonine. However, the isoleucine biosynthesis pathway is almost parallel to valine biosynthesis, except for its first step which involves a threonine deaminase. These two pathways share four common enzymes, each enzyme has dual substrate specificity. Many steps in the branched-chain amino acid biosynthesis pathways are commercially significant targets for herbicides. They include threonine deaminase, acetolactate synthase, and ketol-acid reductoisomerase. This pathway occurs in plastids.
